Organism: Kushneria marisflavi SW32, genome GCF_002157205.1 (Gammaproteobacteria); 1 of 1 orthologous groups of one pathway present.

- Eda, 2-keto-3-deoxy-6-phosphogluconate aldolase (COG0800; EC 4.1.2.14): B9H00_RS10105 (WP_086900551.1, 207 aa), B9H00_RS13065 (WP_086901011.1, 220 aa)
  2-dehydro-3-deoxy-6-phospho-D-gluconate = D-glyceraldehyde 3-phosphate + pyruvate

Pathway or system: Entner-Doudoroff pathway.
